Exchange and demand reactions in Parageobacillus caldoxylosilyticus NBRC 107762
Subsystem of EMBL GEMs Parageobacillus caldoxylosilyticus NBRC 107762, a genome-scale metabolic model of Parageobacillus caldoxylosilyticus NBRC 107762. It holds 210 reactions.

Boundary reactions, extracellular space, both ways: D-Glucose; H2O; 2-Dehydro-D-gluconate; H+; 2 Hydroxymethyl phenol; 2-Phosphoglycolate; L-Leucine; 3 Hydroxyphenylacetic acid; 3-Methylbutanoic acid; L-alanine-D-glutamate-meso-2,6-diaminoheptanedioate; 4-Hydroxybenzaldehyde; 4-Hydroxybenzoate; L-Alanine; 4-Hydroxy-L-threonine; Chloride; Dextrin; L-Arabinose; L Arabinitol; 4-Aminobutanoate; Acetoacetate; Acetaldehyde; N-Acetyl-D-glucosamine; Acetate; Choline; Phosphate; Riboflavin; Ammonium; L-Malate; D-Alanyl-D-alanine; D-Alanine; L-Glutamine; L-Threonine; L-Arginine; Allantoin; AMP; Cys-Gly; Maltose; Maltotriose; Starch n=1200 repeat units (300 repeat units amylose, 900 repeat units amylopectin, corresponds to potatoe starch); Amylose (n=300 repeat units, alpha-1,4-glc); N-Acetyl-D-glucosamine(anhydrous)N-Acetylmuramic acid; D Arabinose; Fe3+; Arbutin; L-Lysine; Ornithine; L-Aspartate; Potassium; L-Proline; Beta-Alanine; Cellobiose; Methanol; Alpha Methyl D glucoside; Beta Methylglucoside; R R 2 3 Butanediol; Butanesulfonate; Butyrate (n-C4:0); Benzaldehyde; Benzoate; Calcium; 1,5-Diaminopentane; Catechol; Cellulose (n=6 repeating units); Citrate; Magnesium; Mn2+; Co2+; Zinc; Succinate; Formate; Oxalate; CMP; CO2; Cytosine; Cu2+; Cu+; O2; L-Glutamate; DAMP; Decanoate (n-C10:0); DCMP; 2-Dehydro-3-deoxy-D-gluconate; DGMP; Deoxyguanosine; Deoxyribose; D-Serine; DTMP; D-Galacturonate; Hexadecanoate (n-C16:0); Ethanolamine; Ethanesulfonate; Ethanol; H2; Fe2+; Enterochelin; Fe-enterobactin; D-Fructose; Fumarate; D-Galactarate; Galactomannan(n=4 repeat units mannose, alpha-1,4 man); Galactomannan (n=600 repeat units mannose, alpha-1,4 man); Galactomannan(n=6 repeat units mannose, alpha-1,4 man); Galactitol; Reduced glutathione; D Gluconate; D-Glucuronate; Beta-1,3/1,4-glucan (Barley, n=6, Glc beta1->3,4 Glc); Beta-1,3/1,4-glucan (Barley, n=4, Glc beta1->3,4 Glc); Glycerol 3-phosphate; Glycine betaine; Glycolate; Glycogen (n=1500 repeat units) (glc alpha 1,4/6 glc); Glycerol; GMP; Oxidized glutathione; Hydrogen peroxide; Guanine; Hydrogen sulfide; Protoheme; Hexanesulfonate; L-Histidine; 4-Hydroxyphenylacetate; Hydroquinone; Hypoxanthine; Taurine; Indole 3 acetaldehyde; L-Isoleucine; IMP; Myo-Inositol; Isethionate; Alpha L Arabinan; Lactose; L-alanine-L-glutamate; L-Cysteate; L-Lactate; Laminaribiose; Maltoheptaose; D-Mannose; 2(alpha-D-Mannosyl)-D-glycerate; Mannotetraose; Two linked disacharide pentapeptide murein units (uncrosslinked, middle of chain); Two disacharide linked murein units, pentapeptide crosslinked tetrapeptide (A2pm->D-ala) (middle of chain); Two disacharide linked murein units, pentapeptide corsslinked tripeptide (A2pm->A2pm) (middle of chain); Three linked disacharide pentapeptide murein units (uncrosslinked, middle of chain); Three disacharide linked murein units (pentapeptide crosslinked tetrapeptide (A2pm->D-ala) tetrapeptide corsslinked tetrapeptide (A2pm->D-ala)) (middle of chain); Two disacharide linked murein units, tetrapeptide corsslinked tetrapeptide (A2pm->D-ala) (middle of chain); Three disacharide linked murein units (tetrapeptide crosslinked tetrapeptide (A2pm->D-ala) & tetrapeptide corsslinked tetrapeptide (A2pm->D-ala)) (middle of chain); Two linked disacharide pentapeptide and tetrapeptide murein units (uncrosslinked, middle of chain); Two linked disacharide tetrapeptide murein units (uncrosslinked, middle of chain); Two linked disacharide tetrapeptide and tripeptide murein units (uncrosslinked, middle of chain).

Boundary reactions, extracellular space, both ways: Two linked disacharide pentapeptide and tripeptide murein units (uncrosslinked, middle of chain); Melibiose; L-Methionine; L Methionine S oxide; D-Mannitol; Undecaprenyl-diphospho-N-acetylmuramoyl-(N-acetylglucosamine)-L-ala-D-glu-meso-2,6-diaminopimeloyl-D-ala-D-ala; Undecaprenyl diphosphate; Methanesulfonate; Nitrous oxide; Nitrite; UMP; Nitrate; Nitric oxide; Oxaloacetate; Octanoate (n-C8:0); L Ornithine; Orotate; Phenylacetic acid; Phthiocerol dimycocerosate A (Mtb); (R)-Pantothenate; Propionate (n-C3:0); L-Prolinylglycine; Putrescine; Pullulan (n=1200 repeat units, alpha-1,4 and alph-1,6 bounds); Pyridoxine; Pyruvate; Sulfate; Urate; L-Tryptophan; L-Valine; Raffinose; Ribitol; Spermidine; D-Ribose; L-Rhamnose; Salmochelin-S4-Fe-III; Salmochelin-S4; Salicin; D-Sorbitol; Sulfur; Sucrose; Sulfoacetate; Thiamin; Trimethylamine; Trimethylamine N-oxide; Toluene; Trehalose; Tetradecenoate (n-C14:1); Uracil; Xanthine; Xanthosine 5'-phosphate; Xylan (4 backbone units, 1 glcur side chain); Xylotriose; D-Xylose; Xylobiose; L-Xylulose.

Boundary reactions, cytosol, leaves the system: 4-Hydroxy-benzyl alcohol; 5'-deoxyribose; (2R,4S)-2-methyl-2,3,3,4-tetrahydroxytetrahydrofuran; Siroheme.